Organism: Coffea canephora
Source: MapMan bin assignment (PLAZA 5.0)

Genes assigned to this bin (10):
Cc02_g00360, Cc02_g31770, Cc02_g35410, Cc02_g35420, Cc02_g35430, Cc03_g04480, Cc06_g13670, Cc07_g02000, Cc07_g06420, Cc11_g15260

MapMan bin: Vesicle trafficking > post-Golgi trafficking > coat protein recruiting > ARF-GTPase
Identifier: 22.3.2.1
Parent bin: Vesicle trafficking > post-Golgi trafficking > coat protein recruiting
